ADGRA2
Organism: Sus scrofa

Ligands in cell-cell communication lists:
SDC1: listed by ConnectomeDB2025; inferred from the human pair; PMID 30477585
SDC2: listed by ConnectomeDB2025; inferred from the human pair; PMID 30477585
WNT7A: listed by ConnectomeDB2025; inferred from the human pair; PMID 28289266, 30304675
WNT7B: listed by ConnectomeDB2025; inferred from the human pair; PMID 28289266, 30304675